# DNA damage response > homologous recombination repair (HR) > ssDNA endonuclease (COM1/SAE2)

Organism: Glycine max
Source: MapMan bin assignment (PLAZA 5.0)

Genes assigned to this bin (2):
- LOC100797086 (protein gamma response 1)
- LOC100801184 (protein gamma response 1)

Identifier: 14.3.7
Parent bin: DNA damage response > homologous recombination repair (HR)
